Oxidative phosphorylation - Salinimonas sediminis
KEGG pathway salm00190
Organism: Salinimonas sediminis (Prokaryotes > Bacteria > other Gammaproteobacteria > Salinimonas)
Projected from a reference pathway through KEGG orthologs, so not all of it need apply to this organism.
Class: Metabolism > Energy metabolism

[Reactions]
  Succinate + Quinone => Fumarate + Hydroquinone. Quinone + Succinate <=> Hydroquinone + Fumarate (R02164, EC 1.3.5.1). Catalysed by succinate dehydrogenase flavoprotein subunit: D0Y50_08950; succinate dehydrogenase iron-sulfur subunit: D0Y50_08955; succinate dehydrogenase cytochrome b subunit: sdhC (D0Y50_08940); succinate dehydrogenase membrane anchor subunit: sdhD (D0Y50_08945).

[Other genes on the map]
  D0Y50_01180: NAD(P)/FAD-dependent oxidoreductase [K03885; EC 1.6.5.9]
  petA (D0Y50_03175): ubiquinol-cytochrome c reductase iron-sulfur subunit [K00411; EC 7.1.1.8]
  D0Y50_03180: cytochrome b [K00412]
  D0Y50_03185: cytochrome c1 [K00413]
  D0Y50_00460: protoheme IX farnesyltransferase [K02257; EC 2.5.1.141]
  D0Y50_15725: protoheme IX farnesyltransferase [K02257; EC 2.5.1.141]
  cyoD (D0Y50_15720): cytochrome o ubiquinol oxidase subunit IV [K02300]
  D0Y50_00435: cytochrome c oxidase subunit 3 [K02276; EC 7.1.1.9]
  ctaD (D0Y50_00425): cytochrome c oxidase subunit I [K02274; EC 7.1.1.9]
  coxB (D0Y50_00420): cytochrome c oxidase subunit II [K02275; EC 7.1.1.9]
  D0Y50_00430: cytochrome c oxidase assembly protein [K02258]
  D0Y50_00455: heme
  ccoN (D0Y50_09740): cytochrome-c oxidase, cbb3-type subunit I [K00404; EC 7.1.1.9]
  ccoO (D0Y50_09745): cytochrome-c oxidase, cbb3-type subunit II [K00405]
  D0Y50_09750: cbb3-type cytochrome c oxidase subunit 3 [K00407]
  ccoP (D0Y50_09755): cytochrome-c oxidase, cbb3-type subunit III [K00406]
  cyoC (D0Y50_15715): cytochrome o ubiquinol oxidase subunit III [K02299]
  cyoB (D0Y50_15710): cytochrome o ubiquinol oxidase subunit I [K02298; EC 7.1.1.3]
  cyoA (D0Y50_15705): ubiquinol oxidase subunit II [K02297; EC 7.1.1.3]
  D0Y50_16880: cytochrome ubiquinol oxidase subunit I [K00425; EC 7.1.1.7]
  D0Y50_16885: cytochrome d ubiquinol oxidase subunit II [K00426; EC 7.1.1.7]
  atpA (D0Y50_00100): F0F1 ATP synthase subunit alpha [K02111; EC 7.1.2.2, 7.2.2.1]
  atpD (D0Y50_00110): F0F1 ATP synthase subunit beta [K02112; EC 7.1.2.2, 7.2.2.1]
  D0Y50_00105: F0F1 ATP synthase subunit gamma [K02115]
  D0Y50_00095: F0F1 ATP synthase subunit delta [K02113]
  D0Y50_00115: F0F1 ATP synthase subunit epsilon [K02114]
  D0Y50_00080: F0F1 ATP synthase subunit
  D0Y50_00090: F0F1 ATP synthase subunit
  D0Y50_00085: F0F1 ATP synthase subunit

[Modules complete in this genome]
  Cytochrome c oxidase, cbb3-type (M00156)
  Succinate dehydrogenase, prokaryotes (M00149)
  Cytochrome bc1 complex respiratory unit (M00151)
  Cytochrome c oxidase, prokaryotes (M00155)
  Cytochrome o ubiquinol oxidase (M00417)
  F-type ATPase, prokaryotes and chloroplasts (M00157)
